L-lysine biosynthesis via DAP pathway in Psittacicella gerlachiana

Class: Amino-acid biosynthesis. Proteins placed by automatic annotation (unreviewed entries).

Sub-pathway: (S)-tetrahydrodipicolinate from L-aspartate
Step 1 of 4: aspartate kinase (EC 2.7.2.4). Genes: CKF59_05775 (A0A3A1YDI2)
  L-aspartate + ATP = 4-phospho-L-aspartate + ADP [RHEA:23776]
Step 1 of 4: aspartate kinase (EC 2.7.2.4); homoserine dehydrogenase (EC 1.1.1.3). Genes: CKF59_00660 (A0A3A1YMR2)
  L-aspartate + ATP = 4-phospho-L-aspartate + ADP [RHEA:23776]
  L-homoserine + NAD(+) = L-aspartate 4-semialdehyde + NADH + H(+) [RHEA:15757]
  L-homoserine + NADP(+) = L-aspartate 4-semialdehyde + NADPH + H(+) [RHEA:15761]
Step 2 of 4: aspartate-semialdehyde dehydrogenase (EC 1.2.1.11). Genes: asd (CKF59_00100, A0A3A1YMJ7)
  L-aspartate 4-semialdehyde + phosphate + NADP(+) = 4-phospho-L-aspartate + NADPH + H(+) [RHEA:24284]
Step 3 of 4: 4-hydroxy-tetrahydrodipicolinate synthase (EC 4.3.3.7). Genes: dapA (CKF59_00810, A0A3A1YQZ4)
  L-aspartate 4-semialdehyde + pyruvate = (2S,4S)-4-hydroxy-2,3,4,5-tetrahydrodipicolinate + H2O + H(+) [RHEA:34171]
Step 4 of 4: 4-hydroxy-tetrahydrodipicolinate reductase (EC 1.17.1.8). Genes: dapB (CKF59_00965, A0A3A1YLR3)
  (S)-2,3,4,5-tetrahydrodipicolinate + NADP(+) + H2O = (2S,4S)-4-hydroxy-2,3,4,5-tetrahydrodipicolinate + NADPH + H(+) [RHEA:35331]
  (S)-2,3,4,5-tetrahydrodipicolinate + NAD(+) + H2O = (2S,4S)-4-hydroxy-2,3,4,5-tetrahydrodipicolinate + NADH + H(+) [RHEA:35323]

Sub-pathway: LL-2,6-diaminopimelate from (S)-tetrahydrodipicolinate (succinylase route)
Step 1 of 3: 2,3,4,5-tetrahydropyridine-2,6-dicarboxylate N-succinyltransferase (EC 2.3.1.117). Genes: dapD (CKF59_00475, A0A3A1YM03)
  (S)-2,3,4,5-tetrahydrodipicolinate + succinyl-CoA + H2O = (S)-2-succinylamino-6-oxoheptanedioate + CoA [RHEA:17325]

Sub-pathway: DL-2,6-diaminopimelate from LL-2,6-diaminopimelate
Step 1 of 1: diaminopimelate epimerase (EC 5.1.1.7). Genes: dapF (CKF59_01470, A0A3A1YNF7)
  (2S,6S)-2,6-diaminopimelate = meso-2,6-diaminopimelate [RHEA:15393]

Sub-pathway: L-lysine from DL-2,6-diaminopimelate
Step 1 of 1: diaminopimelate decarboxylase (EC 4.1.1.20). Genes: lysA (CKF59_04825, A0A3A1YC40)
  meso-2,6-diaminopimelate + H(+) = L-lysine + CO2 [RHEA:15101]
